A KEGG organism pathway
Organism: Thermosphaera aggregans (Prokaryotes > Archaea > Thermoproteota > Thermosphaera)
Derived from the reference map by orthology, which does not show that the pathway is active here.

Reactions
* L-Selenocysteine => L-Alanine + Hydrogen selenide. L-Selenocysteine + Reduced acceptor <=> Hydrogen selenide + L-Alanine + Acceptor (R03599, EC 4.4.1.16). Catalysed by cysteine desulfurase / selenocysteine lyase: Tagg_0269.
* L-Selenomethionine => Selenomethionyl-tRNA(Met). ATP + L-Selenomethionine + tRNA(Met) <=> AMP + Diphosphate + Selenomethionyl-tRNA(Met) (R04773, EC 6.1.1.10). Catalysed by methionyl-tRNA synthetase: Tagg_0487.
* Selenite => Hydrogen selenide. Hydrogen selenide + 3 NADP+ + 3 H2O <=> Selenite + 3 NADPH + 5 H+ (R03596, EC 1.8.1.9). Catalysed by thioredoxin reductase (NADPH): Tagg_1295.
* Methylselenic acid => Methaneselenol. 2 NADPH + 2 H+ + Methylselenic acid <=> 2 NADP+ + 2 H2O + Methaneselenol (R09372, EC 1.8.1.9). Catalysed by thioredoxin reductase (NADPH): Tagg_1295.

Name of this pathway: Selenocompound metabolism - Thermosphaera aggregans
KEGG pathway tag00450
Class: Metabolism > Metabolism of other amino acids
